Phenylalanine metabolism - Chromobacterium violaceum
KEGG pathway cvi00360
Organism: Chromobacterium violaceum (Prokaryotes > Bacteria > Betaproteobacteria > Chromobacterium)
Derived from the reference map by orthology, which does not show that the pathway is active here.
Class: Metabolism > Amino acid metabolism

Reactions
Phenylacetic acid => Phenylacetyl-CoA. ATP + Phenylacetic acid + CoA <=> AMP + Diphosphate + Phenylacetyl-CoA (R02539, EC 6.2.1.30). Catalysed by phenylacetate-CoA ligase: CV_3598.
Phenylacetyl-CoA => 2-(1,2-Epoxy-1,2-dihydrophenyl)acetyl-CoA. Phenylacetyl-CoA + Oxygen + NADPH + H+ <=> 2-(1,2-Epoxy-1,2-dihydrophenyl)acetyl-CoA + H2O + NADP+ (R09838, EC 1.14.13.149). Catalysed by ring-1,2-phenylacetyl-CoA epoxidase subunit PaaA: CV_2659.
(3S)-3-Hydroxyadipyl-CoA => 3-Oxoadipyl-CoA. (3S)-3-Hydroxyadipyl-CoA + NAD+ <=> 3-Oxoadipyl-CoA + NADH + H+ (R06941, EC 1.1.1.157). Catalysed by 3-hydroxybutyryl-CoA dehydrogenase: paaH (CV_2086).
Phenylpyruvate <=> L-Phenylalanine. L-Phenylalanine + 2-Oxoglutarate <=> Phenylpyruvate + L-Glutamate (R00694, EC 2.6.1.57, 2.6.1.9). Catalysed by histidinol-phosphate aminotransferase: CV_0038, hisC (CV_0613); aromatic-amino-acid transaminase: tyrB2 (CV_0331), tyrB1 (CV_2382).
D-Phenylalanine => Phenylpyruvate. D-Phenylalanine + H2O + Quinone <=> Phenylpyruvate + Ammonia + Hydroquinone (R01374, EC 1.4.5.1). Catalysed by D-amino-acid dehydrogenase: CV_3692, dadA2 (CV_1914).
Phenylpyruvate => 2-Hydroxyphenylacetate. Phenylpyruvate + Oxygen <=> 2-Hydroxyphenylacetate + CO2 (R01372, EC 1.13.11.27). Catalysed by 4-hydroxyphenylpyruvate dioxygenase: hpd (CV_0969).
L-Phenylalanine => N-Acetyl-L-phenylalanine. Acetyl-CoA + L-Phenylalanine <=> CoA + N-Acetyl-L-phenylalanine (R00693, EC 2.3.1.53). Catalysed by L-phenylalanine/L-methionine N-acetyltransferase: CV_3630, CV_3628, CV_3629.
L-Phenylalanine => L-Tyrosine. Tetrahydrobiopterin + L-Phenylalanine + Oxygen <=> Dihydrobiopterin + L-Tyrosine + H2O (R01795, EC 1.14.16.1). Catalysed by phenylalanine-4-hydroxylase: phhA (CV_3180).

Compounds on the reference map, across all species
Pyruvate; Acetyl-CoA; Succinate; L-Phenylalanine; L-Tyrosine; Acetaldehyde; Succinyl-CoA; Fumarate; Phenylpyruvate; trans-Cinnamate; Benzoyl-CoA; Phenylacetyl-CoA; 2-Hydroxy-2,4-pentadienoate; Phenylacetaldehyde; 4-Hydroxyphenylacetate; 3-(2-Hydroxyphenyl)propanoate; trans-2-Hydroxycinnamate; alpha-Oxo-benzeneacetic acid; 3-Oxoadipyl-CoA; D-Phenylalanine; 2-Phenylacetamide; 2-Hydroxy-3-phenylpropenoate; N-Acetyl-L-phenylalanine; 4-Hydroxy-2-oxopentanoate; 3-(2,3-Dihydroxyphenyl)propanoate; Phenylacetylglutamine; 2-Hydroxy-6-oxonona-2,4-diene-1,9-dioate; Phenethylamine; 3-Hydroxyphenylacetate; Phenylacetylglycine; Phenyllactate; Phenylpropanoate; 2-Hydroxyphenylacetate; Phenylethyl alcohol; 2,6-Dihydroxyphenylacetate; Phenylacetic acid; 3-(3-Hydroxyphenyl)propanoic acid; cis-3-(Carboxy-ethyl)-3,5-cyclo-hexadiene-1,2-diol; trans-3-Hydroxycinnamate; cis-3-(3-Carboxyethenyl)-3,5-cyclohexadiene-1,2-diol; trans-2,3-Dihydroxycinnamate; 2-Hydroxy-6-ketononatrienedioate; 5-Carboxy-2-pentenoyl-CoA; (3S)-3-Hydroxyadipyl-CoA; Phenylglyoxylyl-CoA; 3-Oxo-5,6-dehydrosuberyl-CoA; 3-Oxo-5,6-dehydrosuberyl-CoA semialdehyde; 2-Oxepin-2(3H)-ylideneacetyl-CoA; 2-(1,2-Epoxy-1,2-dihydrophenyl)acetyl-CoA

Related pathways
Glycolysis / Gluconeogenesis; Citrate cycle (TCA cycle); Tyrosine metabolism; Benzoate degradation; Phenylalanine, tyrosine and tryptophan biosynthesis; Styrene degradation
